MapMan bin: RNA biosynthesis > RNA polymerase II-dependent transcription > transcription termination > R-loop removal > plastidial DNA:RNA hybrid helicase (RHON1)
Species: Manihot esculenta
Database: MapMan bin assignment (MapMan store resource 540)
Identifier: 15.3.6.2.4
Parent bin: RNA biosynthesis > RNA polymerase II-dependent transcription > transcription termination > R-loop removal

Genes assigned to this bin (2):
- LOC110628567 (rho-N domain-containing protein 1, chloroplastic)
- LOC110630187 (rho-N domain-containing protein 1, chloroplastic)
